L-methionine biosynthesis via de novo pathway in Flavobacterium aciduliphilum

Class: Amino-acid biosynthesis. Proteins placed by automatic annotation (unreviewed entries).

Sub-pathway: L-homoserine from L-aspartate
Step 1 of 3: aspartate kinase (EC 2.7.2.4). Genes: CLV55_10449 (A0A328YGL4)
  L-aspartate + ATP = 4-phospho-L-aspartate + ADP [RHEA:23776]
Step 1 of 3: aspartate kinase (EC 2.7.2.4); homoserine dehydrogenase (EC 1.1.1.3). Genes: CLV55_103232 (A0A328YIG1)
  L-aspartate + ATP = 4-phospho-L-aspartate + ADP [RHEA:23776]
  L-homoserine + NAD(+) = L-aspartate 4-semialdehyde + NADH + H(+) [RHEA:15757]
  L-homoserine + NADP(+) = L-aspartate 4-semialdehyde + NADPH + H(+) [RHEA:15761]
Step 2 of 3: aspartate-semialdehyde dehydrogenase (EC 1.2.1.11). Genes: asd (CLV55_106103, A0A328YIC5)
  L-aspartate 4-semialdehyde + phosphate + NADP(+) = 4-phospho-L-aspartate + NADPH + H(+) [RHEA:24284]

Sub-pathway: L-methionine from L-homocysteine (MetH route)
Step 1 of 1: methionine synthase (EC 2.1.1.13). Genes: CLV55_10282 (A0A328YPR4)
  (6S)-5-methyl-5,6,7,8-tetrahydrofolate + L-homocysteine = (6S)-5,6,7,8-tetrahydrofolate + L-methionine [RHEA:11172]
